UMP biosynthesis via salvage pathway in Pelolinea submarina

Class: Pyrimidine metabolism. Proteins placed by automatic annotation (unreviewed entries).

Sub-pathway: UMP from uracil
Step 1 of 1: uracil phosphoribosyltransferase (EC 2.4.2.9). Genes: upp (DFR64_0091, A0A347ZV45)
  UMP + diphosphate = 5-phospho-alpha-D-ribose 1-diphosphate + uracil [RHEA:13017]

Sub-pathway: UMP from uridine
Step 1 of 1: uridine/cytidine kinase (EC 2.7.1.48). Genes: udk (DFR64_0068, A0A347ZV67)
  cytidine + ATP = CMP + ADP + H(+) [RHEA:24674]
  uridine + ATP = UMP + ADP + H(+) [RHEA:16825]
